Pathway: Porphyrin metabolism - Parelusimicrobium proximum
KEGG pathway pprx00860
Organism: Parelusimicrobium proximum (Prokaryotes > Bacteria > Elusimicrobiota > Parelusimicrobium)
The steps and any description are KEGG's general ones. This genome's genes are matched to them by orthology.
Only part of this genome's gene assignments is listed here.
Class: Metabolism > Metabolism of cofactors and vitamins

Porphyrins are a group of chemical compounds with the backbone ring structure consisting of four linked pyrrole units. Metal complexes of porphyrins, as well as those of corrinoids with the one-carbon shorter ring structure, play important biological roles. They include iron-containing heme, magnesium-containing chlorophyll, nickel-containing coenzyme F430 and cobalt-containing cobamide (such as vitamin B12 coenzyme) as shown in this map.

Reactions
- N1-(5-Phospho-alpha-D-ribosyl)-5,6-dimethylbenzimidazole => alpha-Ribazole. N1-(5-Phospho-alpha-D-ribosyl)-5,6-dimethylbenzimidazole + H2O <=> alpha-Ribazole + Orthophosphate (R04594, EC 3.1.3.73). Catalysed by ribonuclease H / adenosylcobalamin/alpha-ribazole phosphatase: Dip518_000794.
